Regulon: GSMUA_Achr2G01820_001 targets
Species: Musa acuminata
Database: PlantRegMap
Method: promoter scan with the factor's binding motif, no further support

Genes with the motif in their promoter (51):
GSMUA_Achr7G03510_001, GSMUA_Achr10G08370_001, GSMUA_Achr2G02180_001, GSMUA_Achr8G23130_001, GSMUA_Achr6G35020_001, GSMUA_Achr5G23060_001, GSMUA_Achr4G26570_001, GSMUA_Achr10G05850_001, GSMUA_Achr10G17760_001, GSMUA_Achr5G16770_001, GSMUA_Achr11G19720_001, GSMUA_Achr5G12990_001, GSMUA_Achr7G03470_001, GSMUA_AchrUn_randomG20780_001, GSMUA_Achr3G30540_001, GSMUA_Achr9G03600_001, GSMUA_Achr3G00590_001, GSMUA_Achr5G28680_001, GSMUA_Achr4G23410_001, GSMUA_Achr9G01270_001, GSMUA_Achr5G04100_001, GSMUA_Achr8G34460_001, GSMUA_Achr6G35820_001, GSMUA_Achr6G29180_001, GSMUA_Achr8G14880_001,
GSMUA_Achr5G23270_001, GSMUA_Achr7G06240_001, GSMUA_Achr7G04170_001, GSMUA_Achr7G22630_001, GSMUA_Achr10G04020_001, GSMUA_Achr9G18130_001, GSMUA_Achr6G14510_001, GSMUA_Achr7G20380_001, GSMUA_AchrUn_randomG04020_001, GSMUA_Achr5G21900_001, GSMUA_Achr8G06640_001, GSMUA_Achr3G24180_001, GSMUA_Achr11G13790_001, GSMUA_Achr10G01000_001, GSMUA_Achr5G23260_001, GSMUA_Achr4G22620_001, GSMUA_Achr10G04550_001, GSMUA_Achr10G01160_001, GSMUA_Achr11G08570_001, GSMUA_Achr3G23340_001, GSMUA_Achr5G18780_001, GSMUA_Achr2G13350_001, GSMUA_AchrUn_randomG14490_001, GSMUA_Achr8G17410_001, GSMUA_Achr3G01400_001,
GSMUA_Achr11G05680_001
